Purine salvage in Halarcobacter anaerophilus DSM 24636

Genome GCF_006459125.1 (Campylobacterota); 2 of 5 orthologous groups present.

- Apt, Adenine/guanine phosphoribosyltransferases (COG0503; EC 2.4.2.7): AANAER_RS04430 (WP_129082802.1, 180 aa)
- Hpt1, Hypoxanthine phosphoribosyltransferase (COG2236; EC  2.4.2.8;EC 2.4.2.22): AANAER_RS09745 (WP_044418177.1, 148 aa)
Not found in this genome: DeoD (COG0813), XapA (COG0005), HptA (COG0634)
